Organism: Psilocybe cyanescens. Proteins placed by automatic annotation (unreviewed entries).

Member: 3-oxoacyl-[acyl-carrier-protein] reductase (EC 1.1.1.100); beta-ketoacyl-[acyl-carrier-protein] synthase I (EC 2.3.1.41). Genes: CVT25_001102 (A0A409XUG4)
  a (3R)-hydroxyacyl-[ACP] + NADP(+) = a 3-oxoacyl-[ACP] + NADPH + H(+) [RHEA:17397]
  a fatty acyl-[ACP] + malonyl-[ACP] + H(+) = a 3-oxoacyl-[ACP] + holo-[ACP] + CO2 [RHEA:22836]
Other members. Genes: CVT25_006032 (A0A409VMJ8), CVT25_001497 (A0A409WNI4)

Pathway: fatty acid beta-oxidation (lipid metabolism) in Psilocybe cyanescens.
